ZNRF3: predicted functional interactions
Reactome functional interaction network. Organism: Homo sapiens.

- ZNRF3 has a predicted functional interaction (classifier score) with LMBR1L (0.89), RNF43 (0.93).